Caffeine metabolism - Mya arenaria (softshell)
KEGG pathway maea00232
Organism: Mya arenaria (softshell) (Eukaryotes > Animals > other Protostomes > Mollusks)
Projected from a reference pathway through KEGG orthologs, so not all of it need apply to this organism.
Only part of this genome's gene assignments is listed here.
Class: Metabolism > Biosynthesis of other secondary metabolites

## Reactions
  1-Methylxanthine => 1-Methyluric acid. 1-Methylxanthine + H2O + Oxygen <=> 1-Methyluric acid + Hydrogen peroxide (R07942, EC 1.17.3.2). Catalysed by xanthine dehydrogenase/oxidase: 128207518, 128218525, 128229779, 128241703.
  1,3,7-Trimethyluric acid => 3,6,8-Trimethylallantoin. 1,3,7-Trimethyluric acid + Oxygen + 2 H2O <=> 3,6,8-Trimethylallantoin + CO2 + Hydrogen peroxide (R07981, EC 1.7.3.3). Catalysed by urate oxidase: 128224547.
  1,7-Dimethylxanthine => 1,7-Dimethyluric acid. 1,7-Dimethylxanthine + Oxygen + H2O <=> 1,7-Dimethyluric acid + Hydrogen peroxide (R07977, EC 1.17.3.2). Catalysed by xanthine dehydrogenase/oxidase: 128207518, 128218525, 128229779, 128241703.
  Theobromine => 3,7-Dimethyluric acid. Theobromine + H2O + Oxygen <=> 3,7-Dimethyluric acid + Hydrogen peroxide (R07978, EC 1.17.3.2). Catalysed by xanthine dehydrogenase/oxidase: 128207518, 128218525, 128229779, 128241703.
  7-Methylxanthine => 7-Methyluric acid. 7-Methylxanthine + Oxygen + H2O <=> 7-Methyluric acid + Hydrogen peroxide (R07979, EC 1.17.3.2). Catalysed by xanthine dehydrogenase/oxidase: 128207518, 128218525, 128229779, 128241703.
